MapMan bin: Multi-process regulation > circadian clock system > evening element regulation
Species: Marchantia polymorpha
Database: MapMan bin assignment (PLAZA 5.0)
Identifier: 27.1.6
Parent bin: Multi-process regulation > circadian clock system
Child terms with annotated genes: Multi-process regulation > circadian clock system > evening element regulation > transcriptional co-activator (LNK) (1); Multi-process regulation > circadian clock system > evening element regulation > clock factor (REVEILLE) (1); Multi-process regulation > circadian clock system > evening element regulation > Evening Complex (EC) (3)

Multi-process regulation > circadian clock system > evening element regulation > transcriptional co-activator (LNK) (1):
Mapoly0014s0165

Multi-process regulation > circadian clock system > evening element regulation > clock factor (REVEILLE) (1):
Mapoly0042s0058

Multi-process regulation > circadian clock system > evening element regulation > Evening Complex (EC) (3):
- Mapoly0014s0139
- Mapoly0033s0009
- Mapoly0101s0068
